Hexose metabolism in Marinisporobacter balticus

Class: Carbohydrate metabolism. Proteins placed by automatic annotation (unreviewed entries).

Member: aldose 1-epimerase (EC 5.1.3.3). Genes: EV214_1186 (A0A4R2KN78)
  alpha-D-glucose = beta-D-glucose [RHEA:10264]
